CDP-diacylglycerol biosynthesis in Chryseolinea soli

Class: Phospholipid metabolism. Proteins placed by automatic annotation (unreviewed entries).

Sub-pathway: CDP-diacylglycerol from sn-glycerol 3-phosphate
Step 3 of 3: phosphatidate cytidylyltransferase (EC 2.7.7.41). Genes: D4L85_06765 (A0A385SGF3)
  a 1,2-diacyl-sn-glycero-3-phosphate + CTP + H(+) = a CDP-1,2-diacyl-sn-glycerol + diphosphate [RHEA:16229]
